Organism: Avicennia marina
Source: MapMan bin assignment (PLAZA 5.0)

Genes assigned to this bin (3):
- MSTRG.23662
- MSTRG.23663
- MSTRG.3476

MapMan bin: Cell wall organisation > hemicellulose > heteromannan > biosynthesis > galactoglucomannan galactosyltransferase (MUCI10)
Identifier: 21.2.3.1.3
Parent bin: Cell wall organisation > hemicellulose > heteromannan > biosynthesis
